A KEGG organism pathway
Organism: Corynebacterium jamesii (Prokaryotes > Bacteria > Actinomycetota > Corynebacterium)
Projected from a reference pathway through KEGG orthologs, so not all of it need apply to this organism.
Only part of this genome's gene assignments is listed here.

Reactions:
D-Glyceraldehyde 3-phosphate <=> 3-Phospho-D-glyceroyl phosphate. D-Glyceraldehyde 3-phosphate + Orthophosphate + NAD+ <=> 3-Phospho-D-glyceroyl phosphate + NADH + H+ (R01061, EC 1.2.1.12). Catalysed by glyceraldehyde 3-phosphate dehydrogenase (phosphorylating): gap (ACKFRT_03020).
Enzyme N6-(dihydrolipoyl)lysine <=> Enzyme N6-(lipoyl)lysine. Enzyme N6-(dihydrolipoyl)lysine + NAD+ <=> Enzyme N6-(lipoyl)lysine + NADH + H+ (R07618, EC 1.8.1.4). Catalysed by dihydrolipoyl dehydrogenase: lpdA (ACKFRT_09420).
D-Glucose 1-phosphate <=> alpha-D-Glucose 6-phosphate (R00959, EC 5.4.2.2). Catalysed by phosphoglucomutase: pgm (ACKFRT_06210).

Name of this pathway: Glycolysis / Gluconeogenesis - Corynebacterium jamesii
KEGG pathway cjam00010
Class: Metabolism > Carbohydrate metabolism

Glycolysis is the process of converting glucose into pyruvate and generating small amounts of ATP (energy) and NADH (reducing power). It is a central pathway that produces important precursor metabolites: six-carbon compounds of glucose-6P and fructose-6P and three-carbon compounds of glycerone-P, glyceraldehyde-3P, glycerate-3P, phosphoenolpyruvate, and pyruvate. Acetyl-CoA, another important precursor metabolite, is produced by oxidative decarboxylation of pyruvate. When the enzyme genes of this pathway are examined in completely sequenced genomes, the reaction steps of three-carbon compounds from glycerone-P to pyruvate form a conserved core module, which is found in almost all organisms and which sometimes contains operon structures in bacterial genomes. Gluconeogenesis is a synthesis pathway of glucose from noncarbohydrate precursors. It is essentially a reversal of glycolysis with minor variations of alternative paths.
